# Cell cycle organisation > mitosis and meiosis > sister chromatid separation > cohesin dissociation

Organism: Quercus lobata
Source: MapMan bin assignment (PLAZA 5.0)

Cell cycle organisation > mitosis and meiosis > sister chromatid separation > cohesin dissociation > centromeric cohesion protection factor (SGO) (2):
QL01p015272, QL08p053342

Cell cycle organisation > mitosis and meiosis > sister chromatid separation > cohesin dissociation > separase (ESP1) (1):
- QL02p098685

Identifier: 13.3.4.4
Parent bin: Cell cycle organisation > mitosis and meiosis > sister chromatid separation
Child terms with annotated genes: Cell cycle organisation > mitosis and meiosis > sister chromatid separation > cohesin dissociation > centromeric cohesion protection factor (SGO) (2); Cell cycle organisation > mitosis and meiosis > sister chromatid separation > cohesin dissociation > separase (ESP1) (1)
